Organism: Medicago truncatula
Source: MapMan bin assignment (PLAZA 5.0)

Reduction-based strategy (7):
Medtr1g100130, Medtr1g100150, Medtr2g028530, Medtr4g105080, Medtr8g028780, Medtr8g028795, Medtr8g031070

Iron (84):
Medtr0011s0210, Medtr0011s0260, Medtr0246s0020, Medtr0246s0050, Medtr0250s0040, Medtr0312s0020, Medtr1626s0010, Medtr1g007540, Medtr1g007580, Medtr1g032600, Medtr1g043430, Medtr1g048710, Medtr1g048720, Medtr1g048750, Medtr1g077840, Medtr1g084050, Medtr1g092870, Medtr1g092880, Medtr1g107450, Medtr1g112980, Medtr2g010450, Medtr2g034240, Medtr2g068840, Medtr2g070310, Medtr2g082640,
Medtr2g084280, Medtr2g089000, Medtr2g097900, Medtr2g104490, Medtr2g104550, Medtr2g104560, Medtr2g104590, Medtr3g029510, Medtr3g043900, Medtr3g045230, Medtr3g063490, Medtr3g063520, Medtr3g092090, Medtr3g114810, Medtr4g009110, Medtr4g009540, Medtr4g013240, Medtr4g013245, Medtr4g014540, Medtr4g057270, Medtr4g066380, Medtr4g066460, Medtr4g067010, Medtr4g075480, Medtr4g081370,
Medtr4g092700, Medtr4g097920, Medtr4g097940, Medtr4g097950, Medtr4g098035, Medtr4g108360, Medtr4g129335, Medtr4g129370, Medtr5g014520, Medtr5g014560, Medtr5g014600, Medtr5g014640, Medtr5g072560, Medtr5g083170, Medtr5g091600, Medtr6g047550, Medtr6g047570, Medtr6g077870, Medtr6g083900, Medtr7g028250, Medtr7g069980, Medtr7g076320, Medtr7g080780, Medtr7g090410, Medtr7g102720,
Medtr7g112130, Medtr8g009010, Medtr8g009020, Medtr8g036660, Medtr8g037170, Medtr8g037175, Medtr8g104410, Medtr8g105790, Medtr8g105810

Copper (16):
Medtr0027s0220, Medtr1g015000, Medtr1g048710, Medtr1g048720, Medtr1g048750, Medtr1g092670, Medtr2g020620, Medtr3g105330, Medtr4g019870, Medtr4g064963, Medtr4g065123, Medtr4g065660, Medtr5g092130, Medtr7g013660, Medtr7g066070, Medtr7g090410

MapMan bin: Nutrient uptake > metal homeostasis
Identifier: 25.4
Parent bin: Nutrient uptake
Child terms with annotated genes: Nutrient uptake > metal homeostasis > reduction-based strategy uptake (7); Nutrient uptake > metal homeostasis > iron (84); Nutrient uptake > metal homeostasis > copper (16)
